Organism: Cocos nucifera. Proteins placed by automatic annotation (unreviewed entries).

Member: UDP-N-acetylmuramate--L-alanine ligase (EC 6.3.2.8). Genes: COCNU_08G007270 (A0A8K0II71)
  UDP-N-acetyl-alpha-D-muramate + L-alanine + ATP = UDP-N-acetyl-alpha-D-muramoyl-L-alanine + ADP + phosphate + H(+) [RHEA:23372]
Other members. Genes: COCNU_01G007120 (A0A8K0HV85)

Pathway: peptidoglycan biosynthesis (cell wall biogenesis) in Cocos nucifera.
